Protoheme biosynthesis in Sporosarcina luteola

Class: Porphyrin-containing compound metabolism. Proteins placed by automatic annotation (unreviewed entries).

Member: coproporphyrinogen III oxidase (coproporphyrin-forming) (EC 1.3.3.15). Genes: hemY_1 (SLU01_13440, A0A511Z6G3), hemY_2 (SLU01_27360, A0A511ZAF6)
  coproporphyrinogen III + 3 O2 = coproporphyrin III + 3 H2O2 [RHEA:43436]
Member: coproporphyrin ferrochelatase (EC 4.99.1.9). Genes: hemH (SLU01_13450, A0A511Z6F8)
  Fe-coproporphyrin III + 2 H(+) = coproporphyrin III + Fe(2+) [RHEA:49572]
